Pyruvate fermentation in Mannheimia bovis

Class: Fermentation. Proteins placed by automatic annotation (unreviewed entries).

Sub-pathway: formate from pyruvate
Step 1 of 1: formate C-acetyltransferase (EC 2.3.1.54). Genes: pflB (ICJ55_04860, A0A7H1C507)
  formate + acetyl-CoA = pyruvate + CoA [RHEA:11844]
